One subsystem of AGORA2 Eubacterium yurii subsp margaretiae ATCC 43715, a genome-scale metabolic model of Eubacterium yurii subsp margaretiae ATCC 43715, version 2.01: 8 reactions and 4 genes.

1. acetyl-CoA C-acyltransferase (butanoyl-CoA) (r), EC 2.3.1.16
   Acetyl-CoA + Butanoyl-CoA ⇌ 3-Oxohexanoyl-CoA + Coenzyme A  (cytosol)
   Genes: HMPREF0379_RS05585 or HMPREF0379_RS05585

2. acetyl-CoA C-acyltransferase (hexanoyl-CoA) (r), EC 2.3.1.16
   Acetyl-CoA + Hexanoyl-CoA (n-C6:0CoA) ⇌ 3-Oxooctanoyl-CoA + Coenzyme A  (cytosol)
   Genes: HMPREF0379_RS05585

3. acetyl-CoA C-acyltransferase (octanoyl-CoA) (r), EC 2.3.1.16
   Acetyl-CoA + Octanoyl-CoA (n-C8:0CoA) ⇌ 3-Oxodecanoyl-CoA + Coenzyme A  (cytosol)
   Genes: HMPREF0379_RS05585

4. acetyl-CoA C-acyltransferase (decanoyl-CoA) (r), EC 2.3.1.16
   Acetyl-CoA + Decanoyl-CoA (n-C10:0CoA) ⇌ 3-Oxododecanoyl-CoA + Coenzyme A  (cytosol)
   Genes: HMPREF0379_RS05585

5. acetyl-CoA C-acyltransferase (dodecanoyl-CoA) (r), EC 2.3.1.16
   Acetyl-CoA + Dodecanoyl-CoA (n-C12:0CoA) ⇌ 3-Oxotetradecanoyl-CoA + Coenzyme A  (cytosol)
   Genes: HMPREF0379_RS05585

6. acetyl-CoA C-acyltransferase (tetradecanoyl-CoA) (r), EC 2.3.1.16
   Acetyl-CoA + Tetradecanoyl-CoA (n-C14:0CoA) ⇌ 3-oxopalmitoyl-CoA(4-) + Coenzyme A  (cytosol)
   Genes: HMPREF0379_RS05585

7. Acetyl Coenzyme A Acp Transacylase, EC 2.3.1.38
   acyl carrier protein + Acetyl-CoA ⇌ Acetyl-ACP + Coenzyme A  (cytosol)
   Genes: HMPREF0379_RS04855 and HMPREF0379_RS04880

8. Malonyl Coenzyme A-Acp Transacylase, EC 2.3.1.85
   acyl carrier protein + Malonyl-CoA ⇌ Coenzyme A + Malonyl-[acyl-carrier protein]  (cytosol)
   Genes: HMPREF0379_RS04870

Subsystem: Fatty acid oxidation